# Chromatin organisation > histone modifications

Organism: Cyanidioschyzon merolae
Source: MapMan bin assignment (Mercator4 X4, Ensembl Plants 39)

Chromatin organisation > histone modifications > histone acetylation (1):
- CYME_CML102C (histone acetyltransferase HAC108/MYST)

Chromatin organisation > histone modifications > histone deacetylation (6):
CMJ129C CYME_CMG099C CYME_CMM136C CYME_CMQ158C CYME_CMS068C CYME_CMS147C

Chromatin organisation > histone modifications > histone lysine methylation/demethylation (9):
CYME_CMJ008C CYME_CMC158C CML076C CYME_CMK173C CYME_CMQ156C CYME_CML074C CYME_CML082C CYME_CMS194C CYME_CMO104C

Chromatin organisation > histone modifications > histone arginine methylation (1):
CYME_CMD031C

Chromatin organisation > histone modifications > histone phosphorylation (1):
CYME_CMQ044C

Identifier: 12.3
Parent bin: Chromatin organisation
Child terms with annotated genes: Chromatin organisation > histone modifications > histone acetylation (1); Chromatin organisation > histone modifications > histone deacetylation (6); Chromatin organisation > histone modifications > histone lysine methylation/demethylation (9); Chromatin organisation > histone modifications > histone arginine methylation (1); Chromatin organisation > histone modifications > histone phosphorylation (1)
